Tetrahydrofolate interconversion in Paenibacillus wynnii

Class: One-carbon metabolism. Proteins placed by automatic annotation (unreviewed entries).

Member: glycine hydroxymethyltransferase (EC 2.1.2.1). Genes: glyA (PWYN_14230, A0A098MFP9)
  (6R)-5,10-methylene-5,6,7,8-tetrahydrofolate + glycine + H2O = (6S)-5,6,7,8-tetrahydrofolate + L-serine [RHEA:15481]
Member: formate--tetrahydrofolate ligase (EC 6.3.4.3). Genes: fhs (PWYN_14000, A0A098ME47)
  (6S)-5,6,7,8-tetrahydrofolate + formate + ATP = (6R)-10-formyltetrahydrofolate + ADP + phosphate [RHEA:20221]
Member: methenyltetrahydrofolate cyclohydrolase (EC 3.5.4.9); methylenetetrahydrofolate dehydrogenase (NADP(+)) (EC 1.5.1.5). Genes: folD (PWYN_25815, A0A098M7E7)
  (6R)-5,10-methenyltetrahydrofolate + H2O = (6R)-10-formyltetrahydrofolate + H(+) [RHEA:23700]
  (6R)-5,10-methylene-5,6,7,8-tetrahydrofolate + NADP(+) = (6R)-5,10-methenyltetrahydrofolate + NADPH [RHEA:22812]
Other members. Genes: PWYN_18595 (A0A098M2Q9)
